# Glutathione metabolism - Asticcacaulis sp. ZE23SCel15
KEGG pathway asti00480
Organism: Asticcacaulis sp. ZE23SCel15 (Prokaryotes > Bacteria > Alphaproteobacteria > Asticcacaulis)
Projected from a reference pathway through KEGG orthologs, so not all of it need apply to this organism.
Class: Metabolism > Metabolism of other amino acids

Glutathione biosynthesis, glutamate => glutathione (module M00118, complete in this genome)
1. L-Glutamate => gamma-L-Glutamyl-L-cysteine. ATP + L-Glutamate + L-Cysteine <=> ADP + Orthophosphate + gamma-L-Glutamyl-L-cysteine (R00894, EC 6.3.2.2). Catalysed by glutamate---cysteine ligase: Q1W73_14735.
2. gamma-L-Glutamyl-L-cysteine => Glutathione. ATP + gamma-L-Glutamyl-L-cysteine + Glycine <=> ADP + Orthophosphate + Glutathione (R00497, EC 6.3.2.3). Catalysed by glutathione synthase: gshB (Q1W73_05365).

Further reactions
NADPH + Glutathione disulfide => NADP+ + Glutathione. 2 Glutathione + NADP+ <=> Glutathione disulfide + NADPH + H+ (R00115, EC 1.8.1.7). Catalysed by glutathione reductase (NADPH): gor (Q1W73_14775).
Glutathione => Glutathione disulfide. Hydrogen peroxide + 2 Glutathione <=> Glutathione disulfide + 2 H2O (R00274, EC 1.11.1.9). Catalysed by glutathione peroxidase: Q1W73_14935.
Glutathione => Cys-Gly + L-Glutamate. Glutathione + H2O <=> Cys-Gly + L-Glutamate (R00494, EC 3.4.19.13). Catalysed by gamma-glutamyltranspeptidase / glutathione hydrolase: ggt (Q1W73_07145).
Cys-Gly => Glycine + L-Cysteine. Cys-Gly + H2O <=> L-Cysteine + Glycine (R00899, EC 3.4.11.1, 3.4.11.2). Catalysed by leucyl aminopeptidase: Q1W73_02640, Q1W73_11845; aminopeptidase N: pepN (Q1W73_01510).
Glutathione + L-Amino acid => (5-L-Glutamyl)-L-amino acid + Cys-Gly. Glutathione + L-Amino acid <=> Cys-Gly + (5-L-Glutamyl)-L-amino acid (R01262, EC 2.3.2.2). Catalysed by gamma-glutamyltranspeptidase / glutathione hydrolase: ggt.
RX + Glutathione => R-S-Glutathione. RX + Glutathione <=> Halide + R-S-Glutathione (R03522, EC 2.5.1.18). Catalysed by glutathione S-transferase: Q1W73_02325, Q1W73_03135, Q1W73_12850.
R-S-Glutathione => R-S-Cysteinylglycine + L-Glutamate. R-S-Glutathione + H2O <=> R-S-Cysteinylglycine + L-Glutamate (R03916, EC 2.3.2.2). Catalysed by gamma-glutamyltranspeptidase / glutathione hydrolase: ggt.
R-S-Cysteinylglycine => S-Substituted L-cysteine + Glycine. R-S-Cysteinylglycine + H2O <=> S-Substituted L-cysteine + Glycine (R04951, EC 3.4.11.1, 3.4.11.2). Catalysed by leucyl aminopeptidase: Q1W73_02640, Q1W73_11845; aminopeptidase N: pepN.
Glutathione => Glutathione disulfide. 2 Glutathione + ROOH <=> Glutathione disulfide + H2O + ROH (R12578, EC 1.11.1.27). Catalysed by glutaredoxin/glutathione-dependent peroxiredoxin: Q1W73_14130.
NADP+ => NADPH. Isocitrate + NADP+ <=> 2-Oxoglutarate + CO2 + NADPH + H+ (R00267, EC 1.1.1.42). Catalysed by isocitrate dehydrogenase: Q1W73_01340.
NADP+ => NADPH. beta-D-Glucose 6-phosphate + NADP+ <=> D-Glucono-1,5-lactone 6-phosphate + NADPH + H+ (R02736, EC 1.1.1.363, 1.1.1.49). Catalysed by glucose-6-phosphate 1-dehydrogenase: zwf (Q1W73_01480).
L-Ornithine => Putrescine. L-Ornithine <=> Putrescine + CO2 (R00670, EC 4.1.1.17). Catalysed by ornithine decarboxylase: Q1W73_02805.

Modules complete in this genome
Glutathione biosynthesis, glutamate => glutathione (M00118)
